Lipid IV(A) biosynthesis in Rickettsia rickettsii str. 'Sheila Smith'

Class: Glycolipid biosynthesis. Proteins placed by automatic annotation (unreviewed entries).

Sub-pathway: lipid IV(A) from (3R)-3-hydroxytetradecanoyl-[acyl-carrier-protein] and UDP-N-acetyl-alpha-D-glucosamine
Step 2 of 6: UDP-3-O-acyl-N-acetylglucosamine deacetylase (EC 3.5.1.108). Genes: lpxC (A1G_01940, A0A0H3AXJ3)
  a UDP-3-O-[(3R)-3-hydroxyacyl]-N-acetyl-alpha-D-glucosamine + H2O = a UDP-3-O-[(3R)-3-hydroxyacyl]-alpha-D-glucosamine + acetate [RHEA:67816]
